A KEGG organism pathway
Organism: Staphylococcus debuckii (Prokaryotes > Bacteria > Bacilli > Staphylococcus)
Projected from a reference pathway through KEGG orthologs, so not all of it need apply to this organism.

[Genes]
CNQ82_09830: D-alanine--D-alanine ligase [K01921; EC 6.3.2.4]
CNQ82_07045: alanine racemase [K01775; EC 5.1.1.1]
alr (CNQ82_09795): alanine racemase [K01775; EC 5.1.1.1]
CNQ82_09825: UDP-N-acetylmuramoyl-tripeptide--D-alanyl-D-alanine ligase [K01929; EC 6.3.2.10]
CNQ82_05805: phospho-N-acetylmuramoyl-pentapeptide-transferase [K01000; EC 2.7.8.13]
CNQ82_07140: undecaprenyldiphospho-muramoylpentapeptide beta-N-acetylglucosaminyltransferase [K02563; EC 2.4.1.227]
CNQ82_10130: D-alanyl-D-alanine carboxypeptidase family protein [K07260; EC 3.4.17.14]
CNQ82_01640: vancomycin resistance protein [K18346]

The pathway described above: Vancomycin resistance - Staphylococcus debuckii
KEGG pathway sdb01502
Class: Human Diseases > Drug resistance: antimicrobial
